1-deoxy-D-xylulose 5-phosphate biosynthesis in Helicobacter enhydrae

Class: Metabolic intermediate biosynthesis. Proteins placed by automatic annotation (unreviewed entries).

Sub-pathway: 1-deoxy-D-xylulose 5-phosphate from D-glyceraldehyde 3-phosphate and pyruvate
Step 1 of 1: 1-deoxy-D-xylulose-5-phosphate synthase (EC 2.2.1.7). Genes: dxs (BBW65_00360, A0A1B1U3N6)
  D-glyceraldehyde 3-phosphate + pyruvate + H(+) = 1-deoxy-D-xylulose 5-phosphate + CO2 [RHEA:12605]
